L-lysine biosynthesis via DAP pathway in Rhododendron simsii

Class: Amino-acid biosynthesis. Proteins placed by automatic annotation (unreviewed entries).

Sub-pathway: (S)-tetrahydrodipicolinate from L-aspartate
Step 1 of 4: aspartate kinase (EC 2.7.2.4). Genes: RHSIM_Rhsim12G0018000 (A0A834L7Z3)
  L-aspartate + ATP = 4-phospho-L-aspartate + ADP [RHEA:23776]
Step 1 of 4: aspartate kinase (EC 2.7.2.4); homoserine dehydrogenase (EC 1.1.1.3). Genes: RHSIM_Rhsim03G0264300 (A0A834H7G8), RHSIM_Rhsim01G0004600 (A0A834HFV9)
  L-aspartate + ATP = 4-phospho-L-aspartate + ADP [RHEA:23776]
  L-homoserine + NADP(+) = L-aspartate 4-semialdehyde + NADPH + H(+) [RHEA:15761]
Step 2 of 4: aspartate-semialdehyde dehydrogenase (EC 1.2.1.11). Genes: RHSIM_Rhsim09G0088900 (A0A834LFP8)
  L-aspartate 4-semialdehyde + phosphate + NADP(+) = 4-phospho-L-aspartate + NADPH + H(+) [RHEA:24284]
Step 3 of 4: 4-hydroxy-tetrahydrodipicolinate synthase (EC 4.3.3.7). Genes: RHSIM_Rhsim05G0178900 (A0A834GXS8)
  L-aspartate 4-semialdehyde + pyruvate = (2S,4S)-4-hydroxy-2,3,4,5-tetrahydrodipicolinate + H2O + H(+) [RHEA:34171]

Sub-pathway: DL-2,6-diaminopimelate from LL-2,6-diaminopimelate
Step 1 of 1: diaminopimelate epimerase (EC 5.1.1.7). Genes: RHSIM_Rhsim05G0187300 (A0A834GZ13)
  (2S,6S)-2,6-diaminopimelate = meso-2,6-diaminopimelate [RHEA:15393]

Not placed at a step:
Other members. Genes: RHSIM_Rhsim08G0039600 (A0A834GSX0), RHSIM_Rhsim01G0214400 (A0A834HG71)
